# Chlorocyclohexane and chlorobenzene degradation - Diaphorobacter aerolatus
KEGG pathway daer00361
Organism: Diaphorobacter aerolatus (Prokaryotes > Bacteria > Betaproteobacteria > Diaphorobacter)
Derived from the reference map by orthology, which does not show that the pathway is active here.
Class: Metabolism > Xenobiotics biodegradation and metabolism

Reactions:
  2,5-Dichloro-carboxymethylenebut-2-en-4-olide => 2,5-Dichloro-4-oxohex-2-enedioate. 2,5-Dichloro-carboxymethylenebut-2-en-4-olide + H2O <=> 2,5-Dichloro-4-oxohex-2-enedioate (R06835, EC 3.1.1.45). Catalysed by carboxymethylenebutenolidase: H9K75_17815.
  Chloroacetic acid => Glycolate. Chloroacetic acid + H2O <=> Glycolate + Hydrochloric acid (R05287, EC 3.8.1.3). Catalysed by haloacetate dehalogenase: H9K75_02995.
  cis-2-Chloro-4-carboxymethylenebut-2-en-1,4-olide => 2-Chloromaleylacetate. cis-2-Chloro-4-carboxymethylenebut-2-en-1,4-olide + H2O <=> 2-Chloromaleylacetate (R05511, EC 3.1.1.45). Catalysed by carboxymethylenebutenolidase: H9K75_17815.
  trans-4-Carboxymethylenebut-2-en-4-olide => 2-Maleylacetate. trans-4-Carboxymethylenebut-2-en-4-olide + H2O <=> 2-Maleylacetate (R06838, EC 3.1.1.45). Catalysed by carboxymethylenebutenolidase: H9K75_17815.
  cis-4-Carboxymethylenebut-2-en-4-olide => 2-Maleylacetate. cis-4-Carboxymethylenebut-2-en-4-olide + H2O <=> 2-Maleylacetate (R03893, EC 3.1.1.45). Catalysed by carboxymethylenebutenolidase: H9K75_17815.
  Protoanemonin => cis-Acetylacrylate. Protoanemonin + H2O <=> cis-Acetylacrylate (R05510, EC 3.1.1.45). Catalysed by carboxymethylenebutenolidase: H9K75_17815.
  2,3,5-Trichlorodienelactone => 2,3,5-Trichloromaleylacetate. 2,3,5-Trichlorodienelactone + H2O <=> 2,3,5-Trichloromaleylacetate (R09136, EC 3.1.1.45). Catalysed by carboxymethylenebutenolidase: H9K75_17815.
